D-ribose degradation in Prosthecodimorpha hirschii

Class: Carbohydrate metabolism. Proteins placed by automatic annotation (unreviewed entries).

Sub-pathway: D-ribose 5-phosphate from beta-D-ribopyranose
Step 2 of 2: ribokinase (EC 2.7.1.15). Genes: rbsK (ABB55_19280, A0A0P6W4C3), rbsK (ABB55_16525, A0A0P6WG39)
  D-ribose + ATP = D-ribose 5-phosphate + ADP + H(+) [RHEA:13697]
